Aminoacyl-tRNA biosynthesis - Bombus pyrosoma
KEGG pathway bpyo00970
Organism: Bombus pyrosoma (Eukaryotes > Animals > Insects > Hymenoptera)
The steps and any description are KEGG's general ones. This genome's genes are matched to them by orthology.
Class: Genetic Information Processing > Translation

Reactions:
L-Asparaginyl-tRNA(Asn) => L-Aspartyl-tRNA(Asn). L-Asparaginyl-tRNA(Asn) + L-Glutamate + Orthophosphate + ADP <=> L-Aspartyl-tRNA(Asn) + L-Glutamine + ATP + H2O (R04212, EC 6.3.5.6). Catalysed by aspartyl-tRNA(Asn)/glutamyl-tRNA(Gln) amidotransferase subunit A: GatA (122575312); aspartyl-tRNA(Asn)/glutamyl-tRNA(Gln) amidotransferase subunit B: GatB (122569585); aspartyl-tRNA(Asn)/glutamyl-tRNA(Gln) amidotransferase subunit C: GatC (122572060).
Glutaminyl-tRNA => L-Glutamyl-tRNA(Gln). Glutaminyl-tRNA + L-Glutamate + Orthophosphate + ADP <=> L-Glutamyl-tRNA(Gln) + L-Glutamine + ATP + H2O (R03905, EC 6.3.5.7). Catalysed by aspartyl-tRNA(Asn)/glutamyl-tRNA(Gln) amidotransferase subunit A: GatA; aspartyl-tRNA(Asn)/glutamyl-tRNA(Gln) amidotransferase subunit B: GatB; aspartyl-tRNA(Asn)/glutamyl-tRNA(Gln) amidotransferase subunit C: GatC.
L-Proline => L-Prolyl-tRNA(Pro). ATP + L-Proline + tRNA(Pro) <=> AMP + Diphosphate + L-Prolyl-tRNA(Pro) (R03661, EC 6.1.1.15). Catalysed by bifunctional glutamyl/prolyl-tRNA synthetase: GluProRS (122577246).
L-Glutamate => L-Glutamyl-tRNA(Glu). tRNA(Glu) + L-Glutamate + ATP <=> L-Glutamyl-tRNA(Glu) + Diphosphate + AMP (R05578, EC 6.1.1.17). Catalysed by glutamyl-tRNA synthetase: GluRS-m (122571757); bifunctional glutamyl/prolyl-tRNA synthetase: GluProRS.
